One subsystem of AGORA2 Escherichia albertii EC06 170, a genome-scale metabolic model of Escherichia albertii EC06 170, version 2.01: 15 reactions and 9 genes.

- Glyceraldehyde 3-phosphate + proton + Pyruvate → Carbon dioxide + 1-deoxy-D-xylulose 5-phosphate in the cytosol. 1-deoxy-D-xylulose 5-phosphate synthase (EC 4.1.3.37), encoded by Escherichia_albertii_EC06_170__.RAST.CDS.437. MetaNetX MNXR55306.
- 1-deoxy-D-xylulose 5-phosphate + proton + Nicotinamide adenine dinucleotide phosphate - reduced ⇌ 2-C-methyl-D-erythritol 4-phosphate + Nicotinamide adenine dinucleotide phosphate in the cytosol. 1-deoxy-D-xylulose reductoisomerase, reversible (EC 1.1.1.267), encoded by Escherichia_albertii_EC06_170__.RAST.CDS.187. MetaNetX MNXR1818.
- 2-C-methyl-D-erythritol 4-phosphate + CTP + proton → 4-(cytidine 5-diphospho)-2-C-methyl-D-erythritol + Diphosphate in the cytosol. 2-C-methyl-D-erythritol 4-phosphate cytidylyltransferase (EC 2.7.7.60), encoded by Escherichia_albertii_EC06_170__.RAST.CDS.2762. MetaNetX MNXR69431.
- 4-(cytidine 5-diphospho)-2-C-methyl-D-erythritol + ATP → 2-phospho-4-(cytidine 5-diphospho)-2-C-methyl-D-erythritol + ADP + proton in the cytosol. 4-(cytidine 5-diphospho)-2-C-methyl-D-erythritol kinase (EC 2.7.1.148), encoded by Escherichia_albertii_EC06_170__.RAST.CDS.1222. MetaNetX MNXR1102.
- 2-phospho-4-(cytidine 5-diphospho)-2-C-methyl-D-erythritol → 2-C-methyl-D-erythritol 2,4-cyclodiphosphate + CMP in the cytosol. 2-C-methyl-D-erythritol 2,4-cyclodiphosphate synthase (EC 4.6.1.12), encoded by Escherichia_albertii_EC06_170__.RAST.CDS.2761. MetaNetX MNXR3474.
- 2-C-methyl-D-erythritol 2,4-cyclodiphosphate + Nicotinamide adenine dinucleotide - reduced → 1-hydroxy-2-methyl-2-(E)-butenyl 4-diphosphate + Water + Nicotinamide adenine dinucleotide in the cytosol. 2C-methyl-D-erythritol 2,4 cyclodiphosphate dehydratase (EC 1.17.7.1), encoded by Escherichia_albertii_EC06_170__.RAST.CDS.2564. MetaNetX MNXR55700.
- 1-hydroxy-2-methyl-2-(E)-butenyl 4-diphosphate + proton + Nicotinamide adenine dinucleotide - reduced → Dimethylallyl diphosphate + Water + Nicotinamide adenine dinucleotide in the cytosol. 1-hydroxy-2-methyl-2-(E)-butenyl 4-diphosphate reductase (dmpp) (EC 1.17.1.2), encoded by Escherichia_albertii_EC06_170__.RAST.CDS.32. MetaNetX MNXR68731.
- 1-hydroxy-2-methyl-2-(E)-butenyl 4-diphosphate + proton + Nicotinamide adenine dinucleotide phosphate - reduced ⇌ Dimethylallyl diphosphate + Water + Nicotinamide adenine dinucleotide phosphate in the cytosol. 4-hydroxy-3-methylbut-2-enyl diphosphate reductase (NADP), reversible (EC 1.17.1.2), encoded by Escherichia_albertii_EC06_170__.RAST.CDS.32. MetaNetX MNXR71767.
- 1-hydroxy-2-methyl-2-(E)-butenyl 4-diphosphate + proton + Nicotinamide adenine dinucleotide - reduced → Water + Isopentenyl diphosphate + Nicotinamide adenine dinucleotide in the cytosol. 1-hydroxy-2-methyl-2-(E)-butenyl 4-diphosphate reductase (ipdp) (EC 1.17.1.2), encoded by Escherichia_albertii_EC06_170__.RAST.CDS.32. MetaNetX MNXR55660.
- 2-trans,6-trans,10-trans-geranylgeranyl diphosphate(3-) + Isopentenyl diphosphate → all-trans-Pentaprenyl diphosphate + Diphosphate in the cytosol. geranylgeranyltranstransferase (EC 2.5.1.81), encoded by Escherichia_albertii_EC06_170__.RAST.CDS.3241. MetaNetX MNXR71442.
- Isopentenyl diphosphate + all-trans-Pentaprenyl diphosphate → all-trans-Hexaprenyl diphosphate + Diphosphate in the cytosol. trans-pentaprenyltranstransferase (EC 2.5.1.90), encoded by Escherichia_albertii_EC06_170__.RAST.CDS.3241. MetaNetX MNXR74519.
- all-trans-Hexaprenyl diphosphate + Isopentenyl diphosphate → all-trans-Heptaprenyl diphosphate + Diphosphate in the cytosol. trans-hexaprenyltranstransferase (EC 2.5.1.30), encoded by Escherichia_albertii_EC06_170__.RAST.CDS.3241. MetaNetX MNXR69238.
- all-trans-Heptaprenyl diphosphate + Isopentenyl diphosphate → all-trans-Octaprenyl diphosphate + Diphosphate in the cytosol. all-trans-Heptaprenyltransferase (EC 2.5.1.90), encoded by Escherichia_albertii_EC06_170__.RAST.CDS.3241. MetaNetX MNXR74518.
- 1-hydroxy-2-methyl-2-(E)-butenyl 4-diphosphate + proton + Nicotinamide adenine dinucleotide phosphate - reduced → Water + Isopentenyl diphosphate + Nicotinamide adenine dinucleotide phosphate in the cytosol. isopentenyl-diphosphateNAD(P)+ oxidoreductase (EC 1.17.1.2), encoded by Escherichia_albertii_EC06_170__.RAST.CDS.32. MetaNetX MNXR57060.
- 4-hydroxybenzoate + all-trans-Nonaprenyl diphosphate; solanesyl diphosphate ⇌ Nonaprenyl-4-hydroxybenzoate + Diphosphate in the cytosol. solanesyl-diphosphate:4-hydroxybenzoate nonaprenyltransferase, encoded by Escherichia_albertii_EC06_170__.RAST.CDS.4092.

Subsystem: Terpenoid backbone biosynthesis